Ubiquinone and other terpenoid-quinone biosynthesis in Mycobacterium engbaekii
Subsystem of 188915.3 (emmamglass/ProbioticsAndWomensHealth), a genome-scale metabolic model of Mycobacterium engbaekii. It holds 24 reactions and 52 genes.
The model file names no subsystems; reactions are grouped by the subsystem or pathway that their identifiers have in BiGG, VMH, KEGG or MetaCyc, so a group may be only a fragment of its pathway.
The model names genes by KEGG entries, such as apn:Asphe3_18330. These are probably homologs, not this organism's own genes.

1. RXN-2562 (rxn23800_c), EC 2.1.1.95
   delta-Tocopherol + S-Adenosyl-L-methionine => beta-Tocopherol + S-Adenosyl-homocysteine + H+  (cytosol)
   Genes: apn:Asphe3_18330 or moc:BB934_00915 or ery:CP97_05405 or mmt:Metme_4393 or cman:A9D14_18045 or spht:K426_22279 or rva:Rvan_2344 or cig:E7741_08695

2. R05614 (rxn32357_c), EC 2.1.1.64
   2-Octaprenyl-3-methyl-5-hydroxy-6-methoxy-1,4-benzoquinone + S-Adenosyl-L-methionine <=> Ubiquinone-8 + S-Adenosyl-homocysteine + 3 H+  (cytosol)
   Genes: dma:DMR_39330 or salj:SMD11_1604 or chn:A605_06570 or ccn:H924_05950 or ros:CTJ15_09940 or blas:BSY18_3398 or rhg:EXZ61_03810 or sus:Acid_7436 or opr:Ocepr_0155 or spht:K426_25304

3. S-Adenosyl-L-Methionine:3-(All-Trans-Octaprenyl)Benzene-1,2-Diol 2-O-Methyltransferase (rxn03395_c), EC 2.1.1.222
   2-Octaprenyl-6-hydroxyphenol + S-Adenosyl-L-methionine <=> 2-Octaprenyl-6-methoxyphenol + S-Adenosyl-homocysteine + H+  (cytosol)
   Genes: dma:DMR_39330 or salj:SMD11_1604 or chn:A605_06570 or ccn:H924_05950 or ros:CTJ15_09940 or blas:BSY18_3398 or rhg:EXZ61_03810 or sus:Acid_7436 or opr:Ocepr_0155 or spht:K426_25304

4. S-Adenosyl-L-Methionine:3-Polyprenylcatechol 1-O-Methyltransferase; (rxn33220_c), EC 2.1.1.-, 2.1.1.222
   3-Polyprenylcatechol + S-Adenosyl-L-methionine <=> 2-Polyprenyl-6-methoxyphenol + S-Adenosyl-homocysteine + H+  (cytosol)
   Genes: dma:DMR_39330 or salj:SMD11_1604 or chn:A605_06570 or ccn:H924_05950 or ros:CTJ15_09940 or blas:BSY18_3398 or rhg:EXZ61_03810 or sus:Acid_7436 or opr:Ocepr_0155 or spht:K426_25304

5. R08781 (rxn15785_c), EC 2.1.1.114, 2.1.1.64
   2-Polyprenyl-3-methyl-5-hydroxy-6-methoxy-1,4-benzoquinone + S-Adenosyl-L-methionine <=> Q + S-Adenosyl-homocysteine  (cytosol)
   Genes: dma:DMR_39330 or salj:SMD11_1604 or chn:A605_06570 or ccn:H924_05950 or ros:CTJ15_09940 or blas:BSY18_3398 or rhg:EXZ61_03810 or sus:Acid_7436 or opr:Ocepr_0155 or spht:K426_25304

6. R08774 (rxn15783_c), EC 2.1.1.201
   2-Polyprenyl-6-methoxy-1,4-benzoquinone + S-Adenosyl-L-methionine <=> 2-Polyprenyl-3-methyl-6-methoxy-1,4-benzoquinone + S-Adenosyl-homocysteine + H+  (cytosol)
   Genes: pacd:EGX94_09170 or hsn:DV733_15275 or stea:C0679_08215 or mma:MM_2332 or mhib:MHIB_00530 or tni:TVNIR_2848 or mba:Mbar_A0008 or mhos:CXR34_03995 or mac:MA_4347 or saci:Sinac_3573

7. S-Adenosyl-L-Methione:Demethylmenaquinone Methyltransferase (rxn06831_c), EC 2.1.1.163
   2dmmq7 + S-Adenosyl-L-methionine <=> mql7 + S-Adenosyl-homocysteine + H+  (cytosol)
   Genes: pacd:EGX94_09170 or hsn:DV733_15275 or stea:C0679_08215 or mma:MM_2332 or mhib:MHIB_00530 or tni:TVNIR_2848 or mba:Mbar_A0008 or mhos:CXR34_03995 or mac:MA_4347 or saci:Sinac_3573

8. S-adenosyl-L-methione:demethylmenaquinol methyltransferase (rxn16584_c), EC 2.1.1.163
   Demethylmenaquinol + S-Adenosyl-L-methionine <=> Menaquinol + S-Adenosyl-homocysteine + H+  (cytosol)
   Genes: pacd:EGX94_09170 or hsn:DV733_15275 or stea:C0679_08215 or mma:MM_2332 or mhib:MHIB_00530 or tni:TVNIR_2848 or mba:Mbar_A0008 or mhos:CXR34_03995 or mac:MA_4347 or saci:Sinac_3573

9. Nadh:Menaquinone Oxidoreductase (rxn11156_c), EC 1.6.5.2
   NADH + H+ + mql7 <=> NAD + Menaquinol  (cytosol)
   Genes: mhib:MHIB_33010 or muz:H4N58_00355 or mez:Mtc_0686 or sten:CCR98_12905 or dat:HRM2_16600 or emg:BBD33_11400

10. R08773 (rxn15782_c), EC 1.14.13.-
   O2 + 2-Polyprenyl-6-methoxyphenol <=> 2-Polyprenyl-6-methoxy-1,4-benzoquinone + H2O  (cytosol)
   Genes: salo:EF888_01150

11. S-adenosyl-L-methionine:gamma-tocopherol 5-O-methyltransferase (rxn27334_c), EC 2.1.1.95
   gamma-Tocopherol + S-Adenosyl-L-methionine => Vitamin E + S-Adenosyl-homocysteine + H+  (cytosol)
   Genes: apn:Asphe3_18330 or moc:BB934_00915 or ery:CP97_05405 or mmt:Metme_4393 or cman:A9D14_18045 or spht:K426_22279 or rva:Rvan_2344 or cig:E7741_08695

12. rxn03397_c, EC 2.1.1.201
   2-Octaprenyl-6-methoxy-1,4-benzoquinone + S-Adenosyl-L-methionine => 2-Octaprenyl-3-methyl-6-methoxy-1,4-benzoquinone + S-Adenosyl-homocysteine + H+  (cytosol)
   Genes: pacd:EGX94_09170 or hsn:DV733_15275 or stea:C0679_08215 or mma:MM_2332 or mhib:MHIB_00530 or tni:TVNIR_2848 or mba:Mbar_A0008 or mhos:CXR34_03995 or mac:MA_4347 or saci:Sinac_3573

13. Tyrosine Transaminase (rxn37937_c), EC 2.6.1.1, 2.6.1.5, 2.6.1.57
   L-Tyrosine + 2-Oxoglutarate <=> p-hydroxyphenylpyruvate + L-Glutamate  (cytosol)
   Genes: mhib:MHIB_16060 or mhib:MHIB_25810 or mhib:MHIB_37250

14. (1R,6R)-6-hydroxy-2-succinylcyclohexa-2,4-diene-1-carboxylate hydrolyase (2-succinylbenzoate-forming) (rxn20471_c), EC 4.2.1.113
   SHCHC => Succinylbenzoate + H2O  (cytosol)
   Genes: mli:MULP_00927 or mhib:MHIB_00470

15. O-Succinylbenzoate:CoA ligase (AMP-forming) (rxn02831_c), EC 6.2.1.26
   Succinylbenzoate + ATP + CoA => Succinylbenzoyl-CoA + PPi + AMP + H+  (cytosol)
   Genes: mhib:MHIB_00370

16. Naphthoate Synthase (rxn32673_c), EC 4.1.3.36
   Succinylbenzoyl-CoA + H+ <=> 1,4-Dihydroxy-2-naphthoyl-CoA + H2O  (cytosol)
   Genes: mhib:MHIB_00450

17. 1,4-dihydroxy-2-naphthoyl-CoA hydrolase (rxn25494_c), EC 3.1.2.28
   H2O + 1,4-Dihydroxy-2-naphthoyl-CoA => CoA + H+ + 1-4-Dihydroxy-2-naphthoate  (cytosol)
   Genes: mhib:MHIB_14170 or mhib:MHIB_17980

18. rxn04673 (rxn04673_c), EC 2.5.1.-
   1-4-Dihydroxy-2-naphthoate + Phytyl diphosphate => Demethylphylloquinone + CO2 + PPi + 2 H+  (cytosol)
   Genes: mhib:MHIB_00320

19. rxn04674 (rxn04674_c), EC 2.1.1.163
   Demethylphylloquinone + S-Adenosyl-L-methionine => Vitamin K1 + S-Adenosyl-homocysteine + H+  (cytosol)
   Genes: pacd:EGX94_09170 or hsn:DV733_15275 or stea:C0679_08215 or mma:MM_2332 or mhib:MHIB_00530 or tni:TVNIR_2848 or mba:Mbar_A0008 or mhos:CXR34_03995 or mac:MA_4347 or saci:Sinac_3573

20. R07501 (rxn23797_c), EC 2.1.1.-, 2.1.1.295
   2-Methyl-6-phytylquinol + S-Adenosyl-L-methionine => 2,3-Dimethyl-5-phytylquinol + S-Adenosyl-homocysteine + H+  (cytosol)
   Genes: mgel:G5B37_12465 or syi:SB49_00195

21. 4-hydroxy-3-polyprenylbenzoate carboxy-lyase (rxn33766_c), EC 4.1.1.-
   2-Polyprenylphenol + CO2 <=> 4-Hydroxy-3-polyprenylbenzoate + H+  (cytosol)
   Genes: mit:OCO_39810 or mchi:AN480_20905

22. 4-Hydroxybenzoyl-CoA hydrolase (rxn00965_c), EC 3.1.2.23
   4-Hydroxybenzoyl-CoA + H2O => CoA + H+ + 4-Hydroxybenzoate  (cytosol)
   Genes: mico:GDR74_09785

23. Menf (rxn19940_c), EC 5.4.4.2, 5.4.99.6
   Chorismate <=> Isochorismate  (cytosol)
   Genes: mhib:MHIB_23530

24. Sephchc Synthase (rxn17648_c), EC 2.2.1.9
   2-Oxoglutarate + H+ + Isochorismate => 2-Succinyl-5-enolpyruvyl-6-hydroxy-3-cyclohexene-1-carboxylate + CO2  (cytosol)
   Genes: mhib:MHIB_00500